Organism: Caenorhabditis elegans

Inferred computationally, by protein orthology, from the curated human pathway; names of forms and residue numbers follow that pathway's proteins.

Steps (the source gives no order; links and order are inferred where one step's product is used by another):

Step 1: ACHEIs bind ACHE
Equation: cest-26(32-614) [plasma membrane] + ACHEIs [extracellular region] -> ACHE:ACHEIs [plasma membrane]
Where:
  ACHEIs = any of donepezil, echothiophate, edrophonium, galanthamine, neostigmine, physostigmine, pralidoxime, pyridostigmine, rivastigmine, tacrine
  donepezil = donepezil [Guide to Pharmacology:6599]
  echothiophate = echothiophate [Guide to Pharmacology:9074]
  edrophonium = edrophonium [Guide to Pharmacology:9073]
  galanthamine = galantamine [Guide to Pharmacology:6693]
  neostigmine = neostigmine [Guide to Pharmacology:8993]
  physostigmine = physostigmine [Guide to Pharmacology:6598]
  pralidoxime = pralidoxime [Guide to Pharmacology:7597]
  pyridostigmine = pyridostigmine [Guide to Pharmacology:8994]
  rivastigmine = rivastigmine [Guide to Pharmacology:6602]
  tacrine = tacrine [Guide to Pharmacology:6687]
  ACHE:ACHEIs = complex of cest-26(32-614), ACHEIs
PMID: 21815707, 22882218, 25690270, 16793269, 18332428, 20124558, 17284509, 17636619, 15590953, 20673046, 9842955, 24179466, 25510306, 18581467, 25818282, 19519385, 16958557, 183586, 22286807, 29126416, 216382, 11669505, 18473751, 12870109, 23742728, 10066203, 9395778, 26393402, 6644317, 19651196, 12177686, 11105732, 21410722, 12139367, 28678552
Followed by: step 2

Step 2: Acetylcholine clearance from synaptic cleft
Equation: H2O + AcCho -> acetate + Cho
Location: extracellular region
Catalyst: Cholinesterase [plasma membrane], acetylcholinesterase activity (EC 3.1.1.7)
Inhibited by: ACHE:ACHEIs [plasma membrane]
Where:
  AcCho = acetylcholine
  Cho = choline
  Cholinesterase = any of cest-26(32-614), ace-1
PMID: 1748670, 11053835, 18457821
Leads on, in another pathway, to: CTL1-5 can mediate the uptake of choline

Step 3: Noradrenaline clearance from the synaptic cleft
Equation: NAd [extracellular region] -> NAd [cytosol]
Catalyst: SLC22A1,SLC22A2 [plasma membrane], neurotransmitter transmembrane transporter activity
Where:
  NAd = (R)-noradrenaline(1+)
  SLC22A1,SLC22A2 = any of Homologues of SLC22A2, Homologues of SLC22A1
  Homologues of SLC22A2 = any of A0A0K3AWD3(1-555), A0A238UKL7(1-555), str-176(1-555), SLC22A2 (F17C11.12), SLC22A2 (C06H5.6), oat-1, SLC22A2 (K11D9.3), SLC22A2 (F45E10.2), SLC22A2 (Y57G11C.23), SLC22A2 (F23F12.3/F23F12.1), SLC22A2 (F32H5.4), SLC22A2 (ZK892.3), SLC22A2 (B0252.3), SLC22A2 (C44C10.3), SLC22A2 (C46C2.2), suex-2, pes-23(1-555), SLC22A2 (T22F7.1), oct-2, SLC22A2 (F23F12.13), SLC22A2 (B0361.11), SLC22A2 (Y66D12A.13), SLC22A2 homologue Q9BKR9, oct-1, SLC22A2 (T12B3.2), SLC22A2 (Y51A2D.18)
  Homologues of SLC22A1 = any of A0A0K3AWD3(1-554), A0A238UKL7(1-554), str-176(1-554), SLC22A1 (F17C11.12), SLC22A1 (C06H5.6), oat-1, SLC22A1 (K11D9.3), SLC22A1 (F45E10.2), SLC22A1 (Y57G11C.23), SLC22A1 (F23F12.3/F23F12.1), SLC22A1 (F32H5.4), SLC22A1 (ZK892.3), SLC22A1 (B0252.3), SLC22A1 (C44C10.3), SLC22A1 (C46C2.2), suex-2, pes-23(1-554), SLC22A1 (T22F7.1), oct-2, SLC22A1 (F23F12.13), SLC22A1 (B0361.11), SLC22A1 (Y66D12A.13), SLC22A1 homologue Q9BKR9, oct-1, SLC22A1 (T12B3.2), SLC22A1 (Y51A2D.18)
PMID: 9260930

Genes (sub-pathways included) (30): A0A0K3AWD3, A0A238UKL7, B0252.3, B0361.11, C06H5.6, C44C10.3, C46C2.2, F17C11.12, F23F12.13, F23F12.3/F23F12.1, F32H5.4, F45E10.2, K11D9.3, Q9BKR9, T12B3.2, T22F7.1, Y51A2D.18, Y57G11C.23, Y66D12A.13, ZK892.3, ace-1, alh-1, cest-26, mod-5, oat-1, oct-1, oct-2, pes-23, str-176, suex-2

Pathway: Neurotransmitter clearance
Reactome R-CEL-112311

Parent pathway: Transmission across Chemical Synapses
Sub-pathways:
- Clearance of seratonin